Organism: Rhodoglobus vestalii. Proteins placed by automatic annotation (unreviewed entries).

Sub-pathway: L-seryl-tRNA(Sec) from L-serine and tRNA(Sec)
Step 1 of 1: serine--tRNA ligase (EC 6.1.1.11). Genes: serS (FB472_1278, A0A8H2PYG4)
  tRNA(Ser) + L-serine + ATP = L-seryl-tRNA(Ser) + AMP + diphosphate + H(+) [RHEA:12292]
  tRNA(Sec) + L-serine + ATP = L-seryl-tRNA(Sec) + AMP + diphosphate + H(+) [RHEA:42580]

Pathway: selenocysteinyl-tRNA(Sec) biosynthesis (aminoacyl-trna biosynthesis) in Rhodoglobus vestalii.
